A KEGG organism pathway
Organism: Nocardia sp. CS682 (Prokaryotes > Bacteria > Actinomycetota > Nocardia)
Derived from the reference map by orthology, which does not show that the pathway is active here.

Reaction sequence 1:
1) L-Glutamate => L-Glutamyl-tRNA(Glu). tRNA(Glu) + L-Glutamate + ATP <=> L-Glutamyl-tRNA(Glu) + Diphosphate + AMP (R05578, EC 6.1.1.17). Catalysed by glutamyl-tRNA synthetase: DMB37_10610, DMB37_22245.
2) L-Glutamyl-tRNA(Glu) => (S)-4-Amino-5-oxopentanoate. L-Glutamyl-tRNA(Glu) + NADPH + H+ <=> (S)-4-Amino-5-oxopentanoate + tRNA(Glu) + NADP+ (R04109, EC 1.2.1.70). Catalysed by glutamyl-tRNA reductase: DMB37_17630.
3) (S)-4-Amino-5-oxopentanoate => 5-Aminolevulinate. 5-Aminolevulinate <=> (S)-4-Amino-5-oxopentanoate (R02272, EC 5.4.3.8). Catalysed by glutamate-1-semialdehyde 2,1-aminomutase: hemL (DMB37_17550), DMB37_39345.
4) 5-Aminolevulinate => Porphobilinogen. 2 5-Aminolevulinate <=> Porphobilinogen + 2 H2O (R00036, EC 4.2.1.24). Catalysed by porphobilinogen synthase: DMB37_17585.
5) Porphobilinogen => Hydroxymethylbilane. 4 Porphobilinogen + H2O <=> Hydroxymethylbilane + 4 Ammonia (R00084, EC 2.5.1.61). Catalysed by hydroxymethylbilane synthase: DMB37_17625, hemC (DMB37_39275).
6) Hydroxymethylbilane => Uroporphyrinogen III. Hydroxymethylbilane <=> Uroporphyrinogen III + H2O (R03165, EC 4.2.1.75). Catalysed by uroporphyrinogen-III synthase: DMB37_13490; uroporphyrinogen III methyltransferase / synthase: DMB37_17620.
7) Uroporphyrinogen III => Coproporphyrinogen III. Uroporphyrinogen III <=> Coproporphyrinogen III + 4 CO2 (R03197, EC 4.1.1.37). Catalysed by uroporphyrinogen decarboxylase: DMB37_08205.
8) Coproporphyrinogen III => Protoporphyrinogen IX. Coproporphyrinogen III + 2 S-Adenosyl-L-methionine <=> Protoporphyrinogen IX + 2 CO2 + 2 L-Methionine + 2 5'-Deoxyadenosine (R06895, EC 1.3.98.3). Catalysed by oxygen-independent coproporphyrinogen III oxidase: DMB37_36585.
9) Protoporphyrinogen IX => Protoporphyrin. Protoporphyrinogen IX + 3 Oxygen <=> Protoporphyrin + 3 Hydrogen peroxide (R03222, EC 1.3.3.4). Catalysed by protoporphyrinogen/coproporphyrinogen III oxidase: DMB37_02535, DMB37_08195. Alternatively: Protoporphyrinogen IX + 3 Quinone <=> Protoporphyrin + 3 Hydroquinone (R09489, EC 1.3.5.3). Catalysed by menaquinone-dependent protoporphyrinogen oxidase: DMB37_39855, DMB37_40005.
10) Protoporphyrin => Heme. Protoporphyrin + Fe2+ <=> Heme + 2 H+ (R00310, EC 4.98.1.1). Catalysed by protoporphyrin/coproporphyrin ferrochelatase: DMB37_06520.

Reaction sequence 2:
1) Cob(II)yrinate a,c diamide => Adenosyl cobyrinate a,c diamide. 2 ATP + 2 Cob(II)yrinate a,c diamide + [Reduced NADPH---hemoprotein reductase] <=> 2 Triphosphate + 2 Adenosyl cobyrinate a,c diamide + [Oxidized NADPH---hemoprotein reductase] (R12184, EC 2.5.1.17). Catalysed by cob(I)alamin adenosyltransferase: DMB37_27200; cob(I)alamin adenosyltransferase: cobO (DMB37_09430).
2) Adenosyl cobyrinate a,c diamide => Adenosyl cobyrinate hexaamide. Adenosyl cobyrinate a,c diamide + 4 L-Glutamine + 4 ATP + 4 H2O <=> Adenosyl cobyrinate hexaamide + 4 L-Glutamate + 4 Orthophosphate + 4 ADP (R05225, EC 6.3.5.10). Catalysed by adenosylcobyric acid synthase: DMB37_09470.
3) Adenosyl cobyrinate hexaamide => Adenosyl cobinamide. ATP + Adenosyl cobyrinate hexaamide + (R)-1-Aminopropan-2-ol <=> ADP + Orthophosphate + Adenosyl cobinamide (R07302, EC 6.3.1.10). Catalysed by adenosylcobinamide-phosphate synthase: DMB37_31545.
4) Adenosyl cobinamide => Adenosyl cobinamide phosphate. Adenosyl cobinamide + ATP <=> Adenosyl cobinamide phosphate + ADP (R05221, EC 2.7.1.156). Catalysed by adenosylcobinamide kinase / adenosylcobinamide-phosphate guanylyltransferase: DMB37_31935. Alternatively: Adenosyl cobinamide + GTP <=> Adenosyl cobinamide phosphate + GDP (R06558, EC 2.7.1.156). Catalysed by adenosylcobinamide kinase / adenosylcobinamide-phosphate guanylyltransferase: DMB37_31935.
* Alternative to steps 3-4: Adenosyl cobyrinate hexaamide => Adenosyl cobinamide phosphate. Adenosyl cobyrinate hexaamide + D-1-Aminopropan-2-ol O-phosphate + ATP <=> Adenosyl cobinamide phosphate + ADP + Orthophosphate (R06529, EC 6.3.1.10). Catalysed by adenosylcobinamide-phosphate synthase: DMB37_31545.
5) Adenosyl cobinamide phosphate => Adenosine-GDP-cobinamide. Adenosyl cobinamide phosphate + GTP <=> Adenosine-GDP-cobinamide + Diphosphate (R05222, EC 2.7.7.62). Catalysed by adenosylcobinamide kinase / adenosylcobinamide-phosphate guanylyltransferase: DMB37_31935.
6) New starting compound: Dimethylbenzimidazole => N1-(5-Phospho-alpha-D-ribosyl)-5,6-dimethylbenzimidazole. Nicotinate D-ribonucleotide + Dimethylbenzimidazole <=> Nicotinate + N1-(5-Phospho-alpha-D-ribosyl)-5,6-dimethylbenzimidazole + H+ (R04148, EC 2.4.2.21). Catalysed by nicotinate-nucleotide--dimethylbenzimidazole phosphoribosyltransferase: cobT (DMB37_31930).
7) N1-(5-Phospho-alpha-D-ribosyl)-5,6-dimethylbenzimidazole => alpha-Ribazole. N1-(5-Phospho-alpha-D-ribosyl)-5,6-dimethylbenzimidazole + H2O <=> alpha-Ribazole + Orthophosphate (R04594, EC 3.1.3.73). Catalysed by ribonuclease H / adenosylcobalamin/alpha-ribazole phosphatase: DMB37_31585.
8) Adenosine-GDP-cobinamide + alpha-Ribazole => Cobamide coenzyme. Cobamide coenzyme + GMP <=> Adenosine-GDP-cobinamide + alpha-Ribazole (R05223, EC 2.7.8.26). Catalysed by adenosylcobinamide-GDP ribazoletransferase: DMB37_31920.

Reaction sequence 3:
1) L-Glutamyl-tRNA(Glu) => (S)-4-Amino-5-oxopentanoate. Reaction R04109 (DMB37_17630), as in step 2 of reaction sequence 1.
2) (S)-4-Amino-5-oxopentanoate => 5-Aminolevulinate. Reaction R02272 (hemL, DMB37_39345), as in step 3 of reaction sequence 1.
3) 5-Aminolevulinate => Porphobilinogen. Reaction R00036 (DMB37_17585), as in step 4 of reaction sequence 1.
4) Porphobilinogen => Hydroxymethylbilane. Reaction R00084 (DMB37_17625, hemC), as in step 5 of reaction sequence 1.
5) Hydroxymethylbilane => Uroporphyrinogen III. Reaction R03165 (DMB37_13490, DMB37_17620), as in step 6 of reaction sequence 1.
6) Uroporphyrinogen III => Coproporphyrinogen III. Reaction R03197 (DMB37_08205), as in step 7 of reaction sequence 1.
7) Coproporphyrinogen III => Coproporphyrin III. Coproporphyrinogen III + 3 Oxygen <=> Coproporphyrin III + 3 Hydrogen peroxide (R04178, EC 1.3.3.15). Catalysed by protoporphyrinogen/coproporphyrinogen III oxidase: DMB37_02535, DMB37_08195.
8) Coproporphyrin III => Fe-coproporphyrin III. Fe-coproporphyrin III + 2 H+ <=> Coproporphyrin III + Fe2+ (R11329, EC 4.99.1.9). Catalysed by protoporphyrin/coproporphyrin ferrochelatase: DMB37_06520.
9) Fe-coproporphyrin III => Heme. Fe-coproporphyrin III + 2 Hydrogen peroxide <=> Heme + 2 CO2 + 4 H2O (R11522, EC 1.3.98.5). Catalysed by hydrogen peroxide-dependent heme synthase: DMB37_08190.

Reaction sequence 4:
1) L-Glutamyl-tRNA(Glu) => (S)-4-Amino-5-oxopentanoate. Reaction R04109 (DMB37_17630), as in step 2 of reaction sequence 1.
2) (S)-4-Amino-5-oxopentanoate => 5-Aminolevulinate. Reaction R02272 (hemL, DMB37_39345), as in step 3 of reaction sequence 1.
3) 5-Aminolevulinate => Porphobilinogen. Reaction R00036 (DMB37_17585), as in step 4 of reaction sequence 1.
4) Porphobilinogen => Hydroxymethylbilane. Reaction R00084 (DMB37_17625, hemC), as in step 5 of reaction sequence 1.
5) Hydroxymethylbilane => Uroporphyrinogen III. Reaction R03165 (DMB37_13490, DMB37_17620), as in step 6 of reaction sequence 1.
6) Uroporphyrinogen III => Precorrin 2. 2 S-Adenosyl-L-methionine + Uroporphyrinogen III <=> 2 S-Adenosyl-L-homocysteine + Precorrin 2 (R03194, EC 2.1.1.107). Catalysed by uroporphyrin-III C-methyltransferase / precorrin-2 dehydrogenase / sirohydrochlorin ferrochelatase: cobA (DMB37_09370); uroporphyrinogen III methyltransferase / synthase: DMB37_17620.
7) Precorrin 2 => Sirohydrochlorin. Precorrin 2 + NAD+ <=> Sirohydrochlorin + NADH + H+ (R03947, EC 1.3.1.76). Catalysed by uroporphyrin-III C-methyltransferase / precorrin-2 dehydrogenase / sirohydrochlorin ferrochelatase: cobA.
8) Sirohydrochlorin => Siroheme. Siroheme + 2 H+ <=> Fe2+ + Sirohydrochlorin (R02864, EC 4.99.1.4). Catalysed by uroporphyrin-III C-methyltransferase / precorrin-2 dehydrogenase / sirohydrochlorin ferrochelatase: cobA.

Reaction sequence 5:
1) Uroporphyrinogen III => Precorrin 2. Reaction R03194 (cobA, DMB37_17620), as in step 6 of reaction sequence 4.
2) Precorrin 2 => Precorrin 3A. S-Adenosyl-L-methionine + Precorrin 2 <=> S-Adenosyl-L-homocysteine + Precorrin 3A + H+ (R03948, EC 2.1.1.130). Catalysed by precorrin-2 C20-methyltransferase / precorrin-3B C17-methyltransferase: DMB37_05580.
3) Precorrin 3A => Precorrin 3B. Precorrin 3A + Oxygen + NADH + H+ <=> Precorrin 3B + NAD+ + H2O (R05217, EC 1.14.13.83). Catalysed by precorrin-3B synthase: DMB37_05560.
4) Precorrin 3B => Precorrin 4. S-Adenosyl-L-methionine + Precorrin 3B <=> S-Adenosyl-L-homocysteine + Precorrin 4 (R05180, EC 2.1.1.131). Catalysed by precorrin-2 C20-methyltransferase / precorrin-3B C17-methyltransferase: DMB37_05580.
5) Precorrin 4 => Precorrin 5. S-Adenosyl-L-methionine + Precorrin 4 <=> S-Adenosyl-L-homocysteine + Precorrin 5 (R05181, EC 2.1.1.133). Catalysed by precorrin-4/cobalt-precorrin-4 C11-methyltransferase: cobM (DMB37_16715).
6) Precorrin 5 => Precorrin 6X. Precorrin 6X + Acetate + S-Adenosyl-L-homocysteine <=> Precorrin 5 + S-Adenosyl-L-methionine + H2O (R05219, EC 2.1.1.152). Catalysed by precorrin-6A synthase: DMB37_16580.
7) Precorrin 6X => Precorrin 6Y. Precorrin 6Y + NADP+ <=> Precorrin 6X + NADPH + H+ (R05150, EC 1.3.1.54). Catalysed by precorrin-6A/cobalt-precorrin-6A reductase: DMB37_05595.
8) Precorrin 6Y => Precorrin 8X. 2 S-Adenosyl-L-methionine + Precorrin 6Y <=> 2 S-Adenosyl-L-homocysteine + Precorrin 8X + CO2 (R05149, EC 2.1.1.132). Catalysed by precorrin-6B C5,15-methyltransferase / cobalt-precorrin-6B C5,C15-methyltransferase: DMB37_05600.
9) Precorrin 8X <=> Hydrogenobyrinate (R05177, EC 5.4.99.61). Catalysed by precorrin-8X/cobalt-precorrin-8 methylmutase: DMB37_05575.
10) Hydrogenobyrinate => Hydrogenobyrinate a,c diamide. Hydrogenobyrinate + 2 L-Glutamine + 2 ATP + 2 H2O <=> Hydrogenobyrinate a,c diamide + 2 Orthophosphate + 2 L-Glutamate + 2 ADP (R05224, EC 6.3.5.9). Catalysed by cobyrinic acid a,c-diamide synthase: DMB37_09425.
11) Hydrogenobyrinate a,c diamide => Cob(II)yrinate a,c diamide. Hydrogenobyrinate a,c diamide + Cobalt ion + ATP + H2O <=> Cob(II)yrinate a,c diamide + Orthophosphate + ADP + H+ (R05227, EC 6.6.1.2). Catalysed by cobaltochelatase CobN: DMB37_05545.

Further reactions:
* Cobalt-sirohydrochlorin => Cobalt-factor III. Cobalt-sirohydrochlorin + S-Adenosyl-L-methionine <=> Cobalt-factor III + S-Adenosyl-L-homocysteine (R05808, EC 2.1.1.151). Catalysed by precorrin-2 C20-methyltransferase / precorrin-3B C17-methyltransferase: DMB37_05580.
* Cobalt-precorrin 4 => Cobalt-precorrin 5A. Cobalt-precorrin 4 + S-Adenosyl-L-methionine <=> Cobalt-precorrin 5A + S-Adenosyl-L-homocysteine (R05810, EC 2.1.1.271). Catalysed by precorrin-4/cobalt-precorrin-4 C11-methyltransferase: cobM.
* Cobalt-precorrin 5A => Cobalt-precorrin 5B. Cobalt-precorrin 5A + H2O <=> Cobalt-precorrin 5B + Acetaldehyde (R07772, EC 3.7.1.12). Catalysed by cobalt-precorrin 5A hydrolase: DMB37_09420.
* Cobalt-precorrin 6 => Cobalt-dihydro-precorrin 6. Cobalt-precorrin 6 + NADH + H+ <=> Cobalt-dihydro-precorrin 6 + NAD+ (R05812, EC 1.3.1.106). Catalysed by precorrin-6A/cobalt-precorrin-6A reductase: DMB37_05595.
* Cobalt-dihydro-precorrin 6 => Cobalt-precorrin 7. Cobalt-dihydro-precorrin 6 + S-Adenosyl-L-methionine <=> Cobalt-precorrin 7 + S-Adenosyl-L-homocysteine + CO2 (R07774, EC 2.1.1.196). Catalysed by precorrin-6B C5,15-methyltransferase / cobalt-precorrin-6B C5,C15-methyltransferase: DMB37_05600.
* Cobalt-precorrin 7 => Cobalt-precorrin 8. Cobalt-precorrin 7 + S-Adenosyl-L-methionine <=> Cobalt-precorrin 8 + S-Adenosyl-L-homocysteine (R07775, EC 2.1.1.289). Catalysed by precorrin-6B C5,15-methyltransferase / cobalt-precorrin-6B C5,C15-methyltransferase: DMB37_05600.
* Cobalt-precorrin 8 <=> Cobyrinate (R05814, EC 5.4.99.60). Catalysed by precorrin-8X/cobalt-precorrin-8 methylmutase: DMB37_05575.
* Cobyrinate => Cob(II)yrinate a,c diamide. Cobyrinate + 2 L-Glutamine + 2 ATP + 2 H2O <=> Cob(II)yrinate a,c diamide + 2 L-Glutamate + 2 ADP + 2 Orthophosphate (R05815, EC 6.3.5.11). Catalysed by cobyrinic acid a,c-diamide synthase: DMB37_09425.
* Glycine => 5-Aminolevulinate. Succinyl-CoA + Glycine <=> 5-Aminolevulinate + CoA + CO2 (R00830, EC 2.3.1.37). Catalysed by 5-aminolevulinate synthase: hemA (DMB37_34605).
* Cob(I)yrinate a,c diamide => Adenosyl cobyrinate a,c diamide. Cob(I)yrinate a,c diamide + ATP <=> Adenosyl cobyrinate a,c diamide + Triphosphate (R05220, EC 2.5.1.17). Catalysed by cob(I)alamin adenosyltransferase: DMB37_27200; cob(I)alamin adenosyltransferase: cobO.
* Uroporphyrinogen I => Coproporphyrinogen I. Uroporphyrinogen I <=> Coproporphyrinogen I + 4 CO2 (R04972, EC 4.1.1.37). Catalysed by uroporphyrinogen decarboxylase: DMB37_08205.
* Protoporphyrin => Magnesium protoporphyrin. ATP + Protoporphyrin + Magnesium cation + H2O <=> ADP + Orthophosphate + Magnesium protoporphyrin + 2 H+ (R03877, EC 6.6.1.1). Catalysed by magnesium chelatase subunit D: DMB37_09435.
* Fe2+ => Fe3+. Oxygen + 4 Fe2+ + 4 H+ <=> 4 Fe3+ + 2 H2O (R00078, EC 1.16.3.1). Catalysed by bacterioferritin B: DMB37_21465, DMB37_21470.
* Biliverdin => Bilirubin. Bilirubin + Oxidised coenzyme F420-(gamma-Glu)n <=> Biliverdin + Reduced coenzyme F420-(gamma-Glu)n (R12481, EC 1.3.98.-). Catalysed by F420H(2)-dependent biliverdin reductase: DMB37_05610.
* Heme => Heme O. Heme + H2O + trans,trans-Farnesyl diphosphate <=> Heme O + Diphosphate (R07411, EC 2.5.1.141). Catalysed by heme o synthase: DMB37_06915.
* Heme O => Heme A. Heme O + H2O + 2 Acceptor <=> Heme A + 2 Reduced acceptor (R07412, EC 1.17.99.9). Catalysed by heme a synthase: DMB37_06805.
* Heme => Biliverdin + Fe2+. Heme + 6 Reduced ferredoxin + 3 Oxygen + 6 H+ <=> Biliverdin + Fe2+ + CO + 6 Oxidized ferredoxin + 3 H2O (R11579, EC 1.14.15.20). Catalysed by heme oxygenase (biliverdin-producing, ferredoxin): DMB37_39445.
* Cob(I)alamin => Cobamide coenzyme. ATP + Cob(I)alamin <=> Triphosphate + Cobamide coenzyme (R01492, EC 2.5.1.17). Catalysed by cob(I)alamin adenosyltransferase: DMB37_27200; cob(I)alamin adenosyltransferase: cobO.
* Cobinamide => Adenosyl cobinamide. ATP + Cobinamide <=> Triphosphate + Adenosyl cobinamide (R07268, EC 2.5.1.17). Catalysed by cob(I)alamin adenosyltransferase: DMB37_27200; cob(I)alamin adenosyltransferase: cobO.

Other genes on the map:
* [EC:6.6.1.1]

Compounds on the reference map, across all species:
L-Glutamate; Heme; Glycine; L-Threonine; Cobamide coenzyme; 5-Aminolevulinate; Bilirubin; Biliverdin; Cytochrome c; Cob(II)alamin; Siroheme; Cob(I)alamin; Porphobilinogen; Aquacob(III)alamin; Hydroxymethylbilane; Uroporphyrinogen III; Protoporphyrinogen IX; Hemoglobin; Chlorophyllide; Protoporphyrin; Precorrin 2; Uroporphyrin III; 4,5-Dioxopentanoate; Cyanocobalamin; Protochlorophyllide; L-Glutamyl-tRNA(Glu); Transferrin[Fe(II)]2; Dimethylbenzimidazole; Transferrin[Fe(III)]2; (R)-1-Aminopropan-2-ol; Coproporphyrinogen III; Aminoimidazole ribotide; Magnesium protoporphyrin; (S)-4-Amino-5-oxopentanoate; D-1-Aminopropan-2-ol O-phosphate; Magnesium protoporphyrin monomethyl ester; N1-(5-Phospho-alpha-D-ribosyl)-5,6-dimethylbenzimidazole; Chlorophyll a; Chlorophyll b; Uroporphyrinogen I; Uroporphyrin I; Coproporphyrinogen I; Coproporphyrin I; Coproporphyrin III; Precorrin 3A; Cobyrinate; Cobinamide; alpha-Ribazole; Coenzyme F430; Sirohydrochlorin; Apoferritin; Apotransferrin; Oxyhemoglobin; Myoglobin; Cytochrome a; Catalase; Peroxidase; (3Z)-Phycocyanobilin; Bilirubin beta-diglucuronide; L-Urobilinogen; I-Urobilinogen; D-Urobilinogen; L-Urobilin; Urobilin; D-Urobilin; Pheophytin a; Bacteriopheophytin; (3Z)-Phycoerythrobilin; (3Z)-Phytochromobilin; Precorrin 6Y; Precorrin 6X; Hydrogenobyrinate; Precorrin 3B; Precorrin 4; Precorrin 8X; Precorrin 5; Hydrogenobyrinate a,c diamide; Cob(II)yrinate a,c diamide; Cob(I)yrinate a,c diamide; Adenosyl cobyrinate a,c diamide; Adenosyl cobyrinate hexaamide; Adenosyl cobinamide; Adenosyl cobinamide phosphate; Adenosine-GDP-cobinamide; Bacteriochlorophyll a; Bacteriochlorophyll b; Cobalt-sirohydrochlorin; Cobalt-precorrin 4; Cobalt-precorrin 6; Cobalt-dihydro-precorrin 6; Cobalt-precorrin 8; 15,16-Dihydrobiliverdin; 13(1)-Hydroxy-magnesium-protoporphyrin IX 13-monomethyl ester; 13(1)-Oxo-magnesium-protoporphyrin IX 13-monomethyl ester; Divinylprotochlorophyllide; Divinyl chlorophyllide a; Divinylchlorophyll a; Zn-Bacteriochlorophyll a; L-Threonine O-3-phosphate; Fe2+; Fe3+; Heme A; Heme O; Cobalt-precorrin 5A; Cobalt-precorrin 5B; Cobalt-precorrin 7; 7(1)-Hydroxychlorophyllide a; Chlorophyllide b; Cobalt-factor III; Pheophorbide a; Red chlorophyll catabolite; Pyropheophorbide a; Primary fluorescent chlorophyll catabolite; 7(1)-Hydroxychlorophyll a; 3-Vinylbacteriochlorophyllide a; 3-Hydroxyethylbacteriochlorophyllide a; 3-Hydroxyethylchlorophyllide a; Bacteriochlorophyllide a; Bacteriochlorophyllide b; 8-Ethyl-12-methyl-3-vinylbacteriochlorophyllide d; Bacteriochlorophyllide d; Bacteriochlorophyllide c; Bacteriochlorophyll d; Bacteriochlorophyll c; Ferritin; 5-Oxo-delta-bilirubin; Geranylgeranyl bacteriochlorophyllide a; Fe-coproporphyrin III; 8,12-Diethyl-3-vinylbacteriochlorophyllide d; 12-Ethyl-8-propyl-3-vinylbacteriochlorophyllide d; 12-Ethyl-8-isobutyl-3-vinylbacteriochlorophyllide d; 8-Ethyl-12-methylbacteriochlorophyllide d; 8,12-Diethylbacteriochlorophyllide d; 12-Ethyl-8-propylbacteriochlorophyllide d; 12-Ethyl-8-isobutylbacteriochlorophyllide d; Geranylgeranyl bacteriochlorophyllide b; Nickel-sirohydrochlorin; Nickel-sirohydrochlorin a,c-diamide; 15,17(3)-Seco-F430-17(3)-acid; Bacteriochlorophyllide e; Biliverdin-IX-delta; Biliverdin-IX-beta; 5-Hydroxybenzimidazole; 12,18-Didecarboxysiroheme; Dihydro-heme d1; Heme d1; 5-Methoxybenzimidazole; 5-Methoxy-6-methylbenzimidazole

This pathway is Porphyrin metabolism - Nocardia sp. CS682.
KEGG pathway noz00860
Class: Metabolism > Metabolism of cofactors and vitamins

Porphyrins are a group of chemical compounds with the backbone ring structure consisting of four linked pyrrole units. Metal complexes of porphyrins, as well as those of corrinoids with the one-carbon shorter ring structure, play important biological roles. They include iron-containing heme, magnesium-containing chlorophyll, nickel-containing coenzyme F430 and cobalt-containing cobamide (such as vitamin B12 coenzyme) as shown in this map.

Modules complete in this genome:
* Heme biosynthesis, plants and bacteria, glutamate => heme (M00121)
* Cobalamin biosynthesis, cobyrinate a,c-diamide => cobalamin (M00122)
* Siroheme biosynthesis, glutamyl-tRNA => siroheme (M00846)
* Heme biosynthesis, bacteria, glutamyl-tRNA => coproporphyrin III => heme (M00926)

Related pathways:
* Purine metabolism; Alanine, aspartate and glutamate metabolism; Glycine, serine and threonine metabolism; Riboflavin metabolism
